Organism: Triticum dicoccoides
Source: MapMan bin assignment (PLAZA 5.0)

Oxidase (36):
- LOC119301285 (L-gulonolactone oxidase 2-like)
- LOC119294227 (L-gulonolactone oxidase 2-like)
- TRIDC7AG058660
- TRIDC5AG014710
- LOC119282497 (L-gulonolactone oxidase 2-like)
- LOC119300514 (probable L-gulonolactone oxidase 4)
- TRIDC5BG017040
- TRIDC1BG043340
- TRIDC1AG037830
- LOC119343115 (probable L-gulonolactone oxidase 4)
- LOC119311351 (probable L-gulonolactone oxidase 1)
- TRIDC2AG015520
- LOC119352850 (L-gulonolactone oxidase 2-like)
- LOC119292133 (L-gulonolactone oxidase 2-like)
- TRIDC7BG020640
- LOC119335486 (L-gulonolactone oxidase 2-like)
- TRIDC5AG048600
- LOC119294357 (probable L-gulonolactone oxidase 4)
- TRIDC5BG052550
- TRIDC4BG060270
- TRIDC7AG044440
- TRIDC7BG035870
- TRIDC2BG004640
- TRIDC1AG015780
- TRIDC6BG026370
- LOC119292134 (L-gulonolactone oxidase 2-like)
- LOC119336282 (L-gulonolactone oxidase 2-like)
- LOC119326322 (probable L-gulonolactone oxidase 6)
- TRIDC4BG063100
- TRIDC7BG035820
- LOC119298602 (L-gulonolactone oxidase 2-like)
- TRIDC7AG015770
- TRIDC7AG044450
- LOC119314791 (L-gulonolactone oxidase 2-like)
- TRIDC7AG029900
- LOC119316267 (L-gulonolactone oxidase 3-like)

MapMan bin: Redox homeostasis > ascorbate-based redox regulation > ascorbate metabolism > L-gulose and D-gluconorate biosynthesis pathways
Identifier: 10.5.6.2
Parent bin: Redox homeostasis > ascorbate-based redox regulation > ascorbate metabolism
Child terms with annotated genes: Redox homeostasis > ascorbate-based redox regulation > ascorbate metabolism > L-gulose and D-gluconorate biosynthesis pathways > L-gulono-1,4-lactone oxidase (GULLO) (36)
